Myo-inositol biosynthesis in Aphelocoma coerulescens

Class: Polyol metabolism. Proteins placed by automatic annotation (unreviewed entries).

Sub-pathway: myo-inositol from D-glucose 6-phosphate
Step 1 of 2: inositol-3-phosphate synthase (EC 5.5.1.4). Genes: Isyna1a (APHCOE_R15193, A0A7K7CCB3)
  D-glucose 6-phosphate = 1D-myo-inositol 3-phosphate [RHEA:10716]
Step 2 of 2: inositol-phosphate phosphatase (EC 3.1.3.25). Genes: Impa2 (APHCOE_R10903, A0A7K7BSC0)
  a myo-inositol phosphate + H2O = myo-inositol + phosphate [RHEA:24056]

Not placed at a step:
Other members. Genes: Impa1 (APHCOE_R09403, A0A7K7BQ49)
